# Valine, leucine and isoleucine degradation - Larus michahellis (yellow-legged gull)
KEGG pathway lmic00280
Organism: Larus michahellis (yellow-legged gull) (Eukaryotes > Animals > Birds > other Neoaves)
Projected from a reference pathway through KEGG orthologs, so not all of it need apply to this organism.
Only part of this genome's gene assignments is listed here.
Class: Metabolism > Amino acid metabolism

Leucine degradation, leucine => acetoacetate + acetyl-CoA (module M00036, complete in this genome):
1) L-Leucine <=> 4-Methyl-2-oxopentanoate. L-Leucine + 2-Oxoglutarate <=> 4-Methyl-2-oxopentanoate + L-Glutamate (R01090, EC 2.6.1.42). Catalysed by branched-chain amino acid aminotransferase: BCAT1 (141742815).
2) 4-Methyl-2-oxopentanoate + Enzyme N6-(lipoyl)lysine => [Dihydrolipoyllysine-residue (2-methylpropanoyl)transferase] S-(3-methylbutanoyl)dihydrolipoyllysine. 4-Methyl-2-oxopentanoate + Thiamin diphosphate <=> 3-Methyl-1-hydroxybutyl-ThPP + CO2 (R07601, EC 1.2.4.4). Catalysed by 2-oxoisovalerate dehydrogenase E1 component subunit alpha: BCKDHA (141734976); 2-oxoisovalerate dehydrogenase E1 component subunit beta: BCKDHB (141741201). Then: 3-Methyl-1-hydroxybutyl-ThPP + Enzyme N6-(lipoyl)lysine <=> [Dihydrolipoyllysine-residue (2-methylpropanoyl)transferase] S-(3-methylbutanoyl)dihydrolipoyllysine + Thiamin diphosphate (R07602, EC 1.2.4.4). Catalysed by 2-oxoisovalerate dehydrogenase E1 component subunit alpha: BCKDHA; 2-oxoisovalerate dehydrogenase E1 component subunit beta: BCKDHB.
3) [Dihydrolipoyllysine-residue (2-methylpropanoyl)transferase] S-(3-methylbutanoyl)dihydrolipoyllysine => 3-Methylbutanoyl-CoA + Enzyme N6-(dihydrolipoyl)lysine. 3-Methylbutanoyl-CoA + Enzyme N6-(dihydrolipoyl)lysine <=> CoA + [Dihydrolipoyllysine-residue (2-methylpropanoyl)transferase] S-(3-methylbutanoyl)dihydrolipoyllysine (R04097, EC 2.3.1.168). Catalysed by 2-oxoisovalerate dehydrogenase E2 component (dihydrolipoyl transacylase): DBT (141747165).
4) Enzyme N6-(dihydrolipoyl)lysine => Enzyme N6-(lipoyl)lysine. Enzyme N6-(dihydrolipoyl)lysine + NAD+ <=> Enzyme N6-(lipoyl)lysine + NADH + H+ (R07618, EC 1.8.1.4). Catalysed by dihydrolipoyl dehydrogenase: DLD (141741617).
5) From the product of step 3: 3-Methylbutanoyl-CoA => 3-Methylcrotonyl-CoA. Reaction R04095.
6) 3-Methylcrotonyl-CoA => 3-Methylglutaconyl-CoA. ATP + 3-Methylcrotonyl-CoA + HCO3- <=> ADP + Orthophosphate + 3-Methylglutaconyl-CoA (R04138, EC 6.4.1.4). Catalysed by 3-methylcrotonyl-CoA carboxylase alpha subunit: MCCC1 (141745469); 3-methylcrotonyl-CoA carboxylase beta subunit: MCCC2 (141735841), 141747076.
7) 3-Methylglutaconyl-CoA <=> (S)-3-Hydroxy-3-methylglutaryl-CoA. (S)-3-Hydroxy-3-methylglutaryl-CoA <=> 3-Methylglutaconyl-CoA + H2O (R02085, EC 4.2.1.18). Catalysed by methylglutaconyl-CoA hydratase: AUH (141736478).
8) (S)-3-Hydroxy-3-methylglutaryl-CoA => Acetoacetate. (S)-3-Hydroxy-3-methylglutaryl-CoA <=> Acetyl-CoA + Acetoacetate (R01360, EC 4.1.3.4). Catalysed by hydroxymethylglutaryl-CoA lyase: HMGCL (141733151), HMGCLL1 (141741262).

Propanoyl-CoA metabolism, propanoyl-CoA => succinyl-CoA (module M00741, partly present):
1) Propanoyl-CoA => (S)-Methylmalonyl-CoA. ATP + Propanoyl-CoA + HCO3- <=> ADP + Orthophosphate + (S)-Methylmalonyl-CoA (R01859, EC 6.4.1.3). Catalysed by propionyl-CoA carboxylase alpha subunit: PCCA (141732819); propionyl-CoA carboxylase beta subunit: PCCB (141744985).
2) (S)-Methylmalonyl-CoA <=> (R)-Methylmalonyl-CoA. Reaction R02765.
3) (R)-Methylmalonyl-CoA <=> Succinyl-CoA (R00833, EC 5.4.99.2). Catalysed by methylmalonyl-CoA mutase: MMUT (141741408).

Further reactions:
3-Methyl-2-oxobutanoic acid + Thiamin diphosphate => 2-Methyl-1-hydroxypropyl-ThPP. 3-Methyl-2-oxobutanoic acid + Thiamin diphosphate <=> 2-Methyl-1-hydroxypropyl-ThPP + CO2 (R07599, EC 1.2.4.4). Catalysed by 2-oxoisovalerate dehydrogenase E1 component subunit alpha: BCKDHA; 2-oxoisovalerate dehydrogenase E1 component subunit beta: BCKDHB.
2-Methyl-1-hydroxypropyl-ThPP + Enzyme N6-(lipoyl)lysine <=> [Dihydrolipoyllysine-residue (2-methylpropanoyl)transferase] S-(2-methylpropanoyl)dihydrolipoyllysine + Thiamin diphosphate (R07600, EC 1.2.4.4). Catalysed by 2-oxoisovalerate dehydrogenase E1 component subunit alpha: BCKDHA; 2-oxoisovalerate dehydrogenase E1 component subunit beta: BCKDHB.
(S)-3-Methyl-2-oxopentanoic acid + Thiamin diphosphate => 2-Methyl-1-hydroxybutyl-ThPP. (S)-3-Methyl-2-oxopentanoic acid + Thiamin diphosphate <=> 2-Methyl-1-hydroxybutyl-ThPP + CO2 (R07603, EC 1.2.4.4). Catalysed by 2-oxoisovalerate dehydrogenase E1 component subunit alpha: BCKDHA; 2-oxoisovalerate dehydrogenase E1 component subunit beta: BCKDHB.
Enzyme N6-(lipoyl)lysine + 2-Methyl-1-hydroxybutyl-ThPP => [Dihydrolipoyllysine-residue (2-methylpropanoyl)transferase] S-(2-methylbutanoyl)dihydrolipoyllysine + Thiamin diphosphate. 2-Methyl-1-hydroxybutyl-ThPP + Enzyme N6-(lipoyl)lysine <=> [Dihydrolipoyllysine-residue (2-methylpropanoyl)transferase] S-(2-methylbutanoyl)dihydrolipoyllysine + Thiamin diphosphate (R07604, EC 1.2.4.4). Catalysed by 2-oxoisovalerate dehydrogenase E1 component subunit alpha: BCKDHA; 2-oxoisovalerate dehydrogenase E1 component subunit beta: BCKDHB.
[Dihydrolipoyllysine-residue (2-methylpropanoyl)transferase] S-(2-methylbutanoyl)dihydrolipoyllysine => (S)-2-Methylbutanoyl-CoA + Enzyme N6-(dihydrolipoyl)lysine. (S)-2-Methylbutanoyl-CoA + Enzyme N6-(dihydrolipoyl)lysine <=> CoA + [Dihydrolipoyllysine-residue (2-methylpropanoyl)transferase] S-(2-methylbutanoyl)dihydrolipoyllysine (R03174, EC 2.3.1.168). Catalysed by 2-oxoisovalerate dehydrogenase E2 component (dihydrolipoyl transacylase): DBT.
(S)-2-Methylbutanoyl-CoA => 2-Methylbut-2-enoyl-CoA. (S)-2-Methylbutanoyl-CoA + Acceptor <=> 2-Methylbut-2-enoyl-CoA + Reduced acceptor (R03172, EC 1.3.8.5). Catalysed by short-chain 2-methylacyl-CoA dehydrogenase: ACADSB (141745395).
2-Methylbut-2-enoyl-CoA => (2S,3S)-3-Hydroxy-2-methylbutanoyl-CoA. (2S,3S)-3-Hydroxy-2-methylbutanoyl-CoA <=> 2-Methylbut-2-enoyl-CoA + H2O (R04204, EC 4.2.1.17). Catalysed by enoyl-CoA hydratase: ECHS1 (141745258); enoyl-CoA hydratase / 3-hydroxyacyl-CoA dehydrogenase / 3,2-trans-enoyl-CoA isomerase: EHHADH (141745166); enoyl-CoA hydratase / long-chain 3-hydroxyacyl-CoA dehydrogenase: HADHA (141741463).
(2S,3S)-3-Hydroxy-2-methylbutanoyl-CoA <=> 2-Methylacetoacetyl-CoA. (2S,3S)-3-Hydroxy-2-methylbutanoyl-CoA + NAD+ <=> 2-Methylacetoacetyl-CoA + NADH + H+ (R04203, EC 1.1.1.178, 1.1.1.35). Catalysed by 3-hydroxyacyl-CoA dehydrogenase: HADH (141744099); enoyl-CoA hydratase / 3-hydroxyacyl-CoA dehydrogenase / 3,2-trans-enoyl-CoA isomerase: EHHADH; 3-hydroxyacyl-CoA dehydrogenase / 3-hydroxy-2-methylbutyryl-CoA dehydrogenase: HSD17B10 (141737114).
2-Methylacetoacetyl-CoA => Propanoyl-CoA + Acetyl-CoA. Propanoyl-CoA + Acetyl-CoA <=> CoA + 2-Methylacetoacetyl-CoA (R00927, EC 2.3.1.16). Catalysed by acetyl-CoA acyltransferase 2: ACAA2 (141736551); acetyl-CoA acyltransferase: HADHB (141741464); acetyl-CoA acyltransferase 1: ACAA1 (141738588).
Acetyl-CoA <=> Acetoacetyl-CoA. 2 Acetyl-CoA <=> CoA + Acetoacetyl-CoA (R00238, EC 2.3.1.16, 2.3.1.9). Catalysed by acetyl-CoA C-acetyltransferase: ACAT1 (141736256), ACAT2 (141740877); acetyl-CoA acyltransferase 2: ACAA2; acetyl-CoA acyltransferase: HADHB; acetyl-CoA acyltransferase 1: ACAA1.
Acetyl-CoA + Acetoacetyl-CoA => (S)-3-Hydroxy-3-methylglutaryl-CoA. (S)-3-Hydroxy-3-methylglutaryl-CoA + CoA <=> Acetyl-CoA + H2O + Acetoacetyl-CoA (R01978, EC 2.3.3.10). Catalysed by hydroxymethylglutaryl-CoA synthase: 141735433, HMGCS1 (141736537), HMGCS2 (141747280).
[Dihydrolipoyllysine-residue (2-methylpropanoyl)transferase] S-(2-methylpropanoyl)dihydrolipoyllysine => 2-Methylpropanoyl-CoA + Enzyme N6-(dihydrolipoyl)lysine. 2-Methylpropanoyl-CoA + Enzyme N6-(dihydrolipoyl)lysine <=> CoA + [Dihydrolipoyllysine-residue (2-methylpropanoyl)transferase] S-(2-methylpropanoyl)dihydrolipoyllysine (R02662, EC 2.3.1.168). Catalysed by 2-oxoisovalerate dehydrogenase E2 component (dihydrolipoyl transacylase): DBT.
2-Methylpropanoyl-CoA => 2-Methylprop-2-enoyl-CoA. 2-Methylpropanoyl-CoA + Acceptor <=> 2-Methylprop-2-enoyl-CoA + Reduced acceptor (R02661, EC 1.3.8.5). Catalysed by short-chain 2-methylacyl-CoA dehydrogenase: ACADSB.
2-Methylprop-2-enoyl-CoA => (S)-3-Hydroxyisobutyryl-CoA. 2-Methylprop-2-enoyl-CoA + H2O <=> (S)-3-Hydroxyisobutyryl-CoA (R04224, EC 4.2.1.17). Catalysed by enoyl-CoA hydratase: ECHS1; enoyl-CoA hydratase / 3-hydroxyacyl-CoA dehydrogenase / 3,2-trans-enoyl-CoA isomerase: EHHADH; enoyl-CoA hydratase / long-chain 3-hydroxyacyl-CoA dehydrogenase: HADHA.
(S)-3-Hydroxyisobutyryl-CoA => (S)-3-Hydroxyisobutyrate. (S)-3-Hydroxyisobutyryl-CoA + H2O <=> CoA + (S)-3-Hydroxyisobutyrate (R05064, EC 3.1.2.4). Catalysed by 3-hydroxyisobutyryl-CoA hydrolase: HIBCH (141746422).
(S)-3-Hydroxyisobutyrate <=> (S)-Methylmalonate semialdehyde. (S)-3-Hydroxyisobutyrate + NAD+ <=> (S)-Methylmalonate semialdehyde + NADH + H+ (R05066, EC 1.1.1.31). Catalysed by 3-hydroxyisobutyrate dehydrogenase: HIBADH (141738865).
(S)-Methylmalonate semialdehyde => Methylmalonate. (S)-Methylmalonate semialdehyde + NAD+ + H2O <=> Methylmalonate + NADH + H+ (R03869, EC 1.2.1.3). Catalysed by aldehyde dehydrogenase family 9 member A1: ALDH9A1 (141747053); aldehyde dehydrogenase family 7 member A1: ALDH7A1 (141736025).
Methylmalonate => (R)-Methylmalonyl-CoA. Methylmalonate + CoA + ATP <=> (R)-Methylmalonyl-CoA + AMP + Diphosphate (R03383, EC 6.2.1.-). Catalysed by malonyl-CoA/methylmalonyl-CoA synthetase: ACSF3 (141741724).
(S)-Methylmalonate semialdehyde => Methylmalonate. Methylmalonate + Hydrogen peroxide <=> (S)-Methylmalonate semialdehyde + Oxygen + H2O (R03871, EC 1.2.3.1). Catalysed by aldehyde oxidase: 141746716.
3-Methylcrotonyl-CoA <=> 3-Hydroxyisovaleryl-CoA. 3-Hydroxyisovaleryl-CoA <=> 3-Methylcrotonyl-CoA + H2O (R04137, EC 4.2.1.17). Catalysed by enoyl-CoA hydratase: ECHS1; enoyl-CoA hydratase / 3-hydroxyacyl-CoA dehydrogenase / 3,2-trans-enoyl-CoA isomerase: EHHADH; enoyl-CoA hydratase / long-chain 3-hydroxyacyl-CoA dehydrogenase: HADHA.
Acetoacetate <=> Acetoacetyl-CoA. Succinyl-CoA + Acetoacetate <=> Succinate + Acetoacetyl-CoA (R00410, EC 2.8.3.5). Catalysed by 3-oxoacid CoA-transferase: OXCT1 (141736576).
Acetoacetate => Acetoacetyl-CoA. ATP + Acetoacetate + CoA <=> AMP + Diphosphate + Acetoacetyl-CoA (R01357, EC 6.2.1.16). Catalysed by acetoacetyl-CoA synthetase: AACS (141750789).
L-Valine <=> 3-Methyl-2-oxobutanoic acid. L-Valine + 2-Oxoglutarate <=> 3-Methyl-2-oxobutanoic acid + L-Glutamate (R01214, EC 2.6.1.42). Catalysed by branched-chain amino acid aminotransferase: BCAT1.
(R)-3-Amino-2-methylpropanoate <=> 2-Methyl-3-oxopropanoate. (R)-3-Amino-2-methylpropanoate + Pyruvate <=> 2-Methyl-3-oxopropanoate + L-Alanine (R02050, EC 2.6.1.40). Catalysed by alanine-glyoxylate transaminase / (R)-3-amino-2-methylpropionate-pyruvate transaminase: AGXT2 (141736112).
2-Methyl-3-oxopropanoate => Propanoyl-CoA. 2-Methyl-3-oxopropanoate + CoA + NAD+ <=> Propanoyl-CoA + CO2 + NADH + H+ (R00922, EC 1.2.1.27). Catalysed by malonate-semialdehyde dehydrogenase (acetylating) / methylmalonate-semialdehyde dehydrogenase: ALDH6A1 (141742587).
L-Isoleucine => (S)-3-Methyl-2-oxopentanoic acid. L-Isoleucine + H2O + Oxygen <=> (S)-3-Methyl-2-oxopentanoic acid + Ammonia + Hydrogen peroxide (R02197, EC 1.4.3.2). Catalysed by L-amino-acid oxidase: IL4I1 (141735139).
L-Isoleucine <=> (S)-3-Methyl-2-oxopentanoic acid. L-Isoleucine + 2-Oxoglutarate <=> (S)-3-Methyl-2-oxopentanoic acid + L-Glutamate (R02199, EC 2.6.1.42). Catalysed by branched-chain amino acid aminotransferase: BCAT1.
L-3-Aminoisobutanoate <=> (S)-Methylmalonate semialdehyde. L-3-Aminoisobutanoate + 2-Oxoglutarate <=> (S)-Methylmalonate semialdehyde + L-Glutamate (R04188, EC 2.6.1.22). Catalysed by 4-aminobutyrate aminotransferase / (S)-3-amino-2-methylpropionate transaminase: ABAT (141747907).

Modules complete in this genome:
Leucine degradation, leucine => acetoacetate + acetyl-CoA (M00036)
